EMBL GEMs Herbiconiux solani NBRC 106740: Murein Biosynthesis
Organism: Herbiconiux solani NBRC 106740
5 reactions and 5 genes.
The model file names no subsystems; reactions are grouped by the subsystem or pathway that their identifiers have in BiGG, VMH, KEGG or MetaCyc, so a group may be only a fragment of its pathway.

1. Murein polymerizing transglycosylase
   2 Undecaprenyl-diphospho-N-acetylmuramoyl-(N-acetylglucosamine)-L-ala-D-glu-meso-2,6-diaminopimeloyl-D-ala-D-ala [cytosol] => 2 H+ [cytosol] + 2 Undecaprenyl diphosphate [cytosol] + Two linked disacharide pentapeptide murein units (uncrosslinked, middle of chain) [periplasm]
   Genes: WP_066039572.1 or WP_066039916.1

2. Murein crosslinking transpeptidase 1A:(A2pm->D-ala) (periplasm)
   Two linked disacharide pentapeptide murein units (uncrosslinked, middle of chain) => D-Alanine + Two disacharide linked murein units, pentapeptide crosslinked tetrapeptide (A2pm->D-ala) (middle of chain)  (periplasm)
   Genes: WP_066039916.1

3. Murein D,D-carboxypeptidase (murein5px4p) (periplasm), EC 3.4.16.4
   H2O + Two disacharide linked murein units, pentapeptide crosslinked tetrapeptide (A2pm->D-ala) (middle of chain) => D-Alanine + Two disacharide linked murein units, tetrapeptide corsslinked tetrapeptide (A2pm->D-ala) (middle of chain)  (periplasm)
   Genes: WP_066038903.1 or WP_084361221.1 or WP_084361785.1

4. Murein D,D-carboxypeptidase (murein5p5p) (periplasm), EC 3.4.16.4
   H2O + Two linked disacharide pentapeptide murein units (uncrosslinked, middle of chain) => D-Alanine + Two linked disacharide pentapeptide and tetrapeptide murein units (uncrosslinked, middle of chain)  (periplasm)
   Genes: WP_066038903.1 or WP_084361221.1 or WP_084361785.1

5. Murein D,D-carboxypeptidase (murein5p4p) (periplasm), EC 3.4.16.4
   H2O + Two linked disacharide pentapeptide and tetrapeptide murein units (uncrosslinked, middle of chain) => D-Alanine + Two linked disacharide tetrapeptide murein units (uncrosslinked, middle of chain)  (periplasm)
   Genes: WP_066038903.1 or WP_084361221.1 or WP_084361785.1

Genes: WP_066039916.1, WP_066038903.1, WP_084361221.1, WP_084361785.1, WP_066039572.1